menaquinol-7 biosynthesis

Organism: Synechococcus sp. PCC 11901
Source: CyanoCyc_PCC11901 (gene list; steps from MetaCyc) (computationally predicted pathway/genome database)

Reactions in order:
1. H+ + all-trans-heptaprenyl diphosphate + 1,4-dihydroxy-2-naphthoate => demethylmenaquinol-7 + diphosphate + CO2 (EC 2.5.1.74; RXN-9190)
2. S-adenosyl-L-methionine + demethylmenaquinol-7 => menaquinol-7 + S-adenosyl-L-homocysteine + H+ (EC 2.1.1.163; RXN-9191)

Genes (1): FEK30_RS08860

Identifier: PWY-5839
Synonyms: vitamin K2 biosynthesis; menaquinone-7 biosynthesis
Pathway class: Menaquinol Biosynthesis
Part of: superpathway of menaquinol-7 biosynthesis
Expected taxonomic range: Archaea; Bacteria
References: PMID 6127606

Summary (from the reference record of this pathway):
For more informatiuon about this pathway, please see superpathway of menaquinol-7 biosynthesis.
